Organism: Gossypium tomentosum. Proteins placed by automatic annotation (unreviewed entries).

Sub-pathway: AMP from IMP
Step 1 of 2: adenylosuccinate synthase (EC 6.3.4.4). Genes: PURA (ES332_D01G257700v1, A0A5D2MDC8), PURA (ES332_A01G248900v1, A0A5D2RUX0)
  IMP + L-aspartate + GTP = N(6)-(1,2-dicarboxyethyl)-AMP + GDP + phosphate + 2 H(+) [RHEA:15753]
Step 2 of 2: adenylosuccinate lyase (EC 4.3.2.2). Genes: ES332_A05G391300v1 (A0A5D2QQ61)
  N(6)-(1,2-dicarboxyethyl)-AMP = fumarate + AMP [RHEA:16853]
  (2S)-2-[5-amino-1-(5-phospho-beta-D-ribosyl)imidazole-4-carboxamido]succinate = 5-amino-1-(5-phospho-beta-D-ribosyl)imidazole-4-carboxamide + fumarate [RHEA:23920]
Step 2 of 2: adenylosuccinate lyase (EC 4.3.2.2). Genes: ES332_D04G079600v1 (A0A5D2LB30)
  (2S)-2-[5-amino-1-(5-phospho-beta-D-ribosyl)imidazole-4-carboxamido]succinate = 5-amino-1-(5-phospho-beta-D-ribosyl)imidazole-4-carboxamide + fumarate [RHEA:23920]
  N(6)-(1,2-dicarboxyethyl)-AMP = fumarate + AMP [RHEA:16853]

Pathway: AMP biosynthesis via de novo pathway (purine metabolism) in Gossypium tomentosum.
